Phosphatidylglycerol biosynthesis in Rickettsia africae ESF-5

Class: Phospholipid metabolism. Proteins placed by automatic annotation (unreviewed entries).

Sub-pathway: phosphatidylglycerol from CDP-diacylglycerol
Step 2 of 2: phosphatidylglycerophosphatase (EC 3.1.3.27). Genes: pgpA (RAF_ORF1056, C3PLM7)
  a 1,2-diacyl-sn-glycero-3-phospho-(1'-sn-glycero-3'-phosphate) + H2O = a 1,2-diacyl-sn-glycero-3-phospho-(1'-sn-glycerol) + phosphate [RHEA:33751]
